MapMan bin: Cell cycle organisation > DNA replication > telomere replication
Species: Prasinoderma coloniale
Database: MapMan bin assignment (PLAZA 5.0)
Identifier: 13.2.5
Parent bin: Cell cycle organisation > DNA replication
Child terms with annotated genes: Cell cycle organisation > DNA replication > telomere replication > telomerase ribonucleoprotein complex (1); Cell cycle organisation > DNA replication > telomere replication > telomeric dsDNA-binding protein (2)

Cell cycle organisation > DNA replication > telomere replication > telomerase ribonucleoprotein complex (1):
PRCOL_00000949

Cell cycle organisation > DNA replication > telomere replication > telomeric dsDNA-binding protein (2):
- PRCOL_00000744
- PRCOL_00002972
